Streptococcus pneumoniae Taiwan19F-14: enzymatic reactions outside pathways, EC 1.3

Source: SPNE487213Cyc

Reactions:
- (S)-dihydroorotate + NAD+ <=> H+ + orotate + NADH (EC 1.3.1.14; OROTATE-REDUCTASE-NADH-RXN)
   enzyme: dihydroorotate dehydrogenase electron transfer subunit, encoded by SPT_1240; located in cytoplasm
   enzyme: dihydroorotate dehydrogenase 1B, encoded by SPT_1239; located in cytoplasm
- a (1'-hydroxy-3',5'-dioxo-2'-(3''-oxobutanoyl)cyclohexyl)-3,5-dioxohexanethioate-[PKS-acp] + NADPH <=> a (1',5'-dihydroxy-3'-oxo-2'-(3''-oxobutanoyl)cyclohexyl)-3,5-dioxohexanethioate-[PKS-acp] + NADP+ (EC 1.3.1; RXN1A0-6303)
   enzyme: oxidoreductase, aldo/keto reductase family, encoded by SPT_1408; located in cytoplasm
- an acyl-[acyl-carrier protein] + NAD+ <=> a trans-2-enoyl-[acyl-carrier protein] + NADH + H+ (EC 1.3.1.9; 1.3.1.9-RXN)
   enzyme: enoyl-ACP reductase II, encoded by SPT_0456; located in cytoplasm
- an acyl-[acyl-carrier protein] + NADP+ <=> a trans-2-enoyl-[acyl-carrier protein] + NADPH + H+ (EC 1.3.1.39; 1.3.1.39-RXN)
   enzyme: enoyl-ACP reductase II, encoded by SPT_0456; located in cytoplasm
- an enoylglutaryl-[acp] methyl ester + NADPH + H+ <=> a glutaryl-[acp] methyl ester + NADP+ (EC 1.3.1.10; RXN-11478)
   enzyme: enoyl-ACP reductase II, encoded by SPT_0456; located in cytoplasm
- an enoylpimelyl-[acp] methyl ester + NADPH + H+ <=> a pimelyl-[acp] methyl ester + NADP+ (EC 1.3.1.10; RXN-11482)
   enzyme: enoyl-ACP reductase II, encoded by SPT_0456; located in cytoplasm
- an acyl-[acyl-carrier protein] + NADP+ <=> a trans-2-enoyl-[acyl-carrier protein] + NADPH + H+ (EC 1.3.1.10; 1.3.1.10-RXN)
   enzyme: enoyl-ACP reductase II, encoded by SPT_0456; located in cytoplasm
